Organism: Drosophila melanogaster

Transport:
Chloride ion: Extracellular Space => Cytosol; Sodium: Extracellular Space => Cytosol; transporter in Cell Membrane

Enzyme or complex: Solute carrier family 12 member 3 (GH09711p, NKCC, UniProt Q9VNC7)